# RNA processing > RNA homeostasis > Exosome complex > EXO9 core complex > component RRP40

Organism: Zea mays
Source: MapMan bin assignment (MapMan store resource 537)

Genes assigned to this bin (2):
- LOC103651400 (putative exosome complex component rrp40)
- LOC100282437 (exosome complex exonuclease RRP40)

Identifier: 16.4.2.1.1
Parent bin: RNA processing > RNA homeostasis > Exosome complex > EXO9 core complex
